Protein sumoylation in Chlamydomonas reinhardtii

Class: Protein modification. Proteins placed by automatic annotation (unreviewed entries).

Other members. Genes: CHLRE_17g698200v5 (A0A2K3CNR0), CHLRE_12g500900v5 (A0A2K3D384), CHLRE_06g296983v5 (A0A2K3DQP2)
